One subsystem of AGORA2 Lachnospiraceae nov ERR1022353, a genome-scale metabolic model of Lachnospiraceae nov ERR1022353, version 2.01: 11 reactions and 10 genes.
Reactions are grouped by the subsystem they have in other AGORA2 strains.

1. adenylsuccinate lyase, EC 4.3.2.2
   N6-(1,2-Dicarboxyethyl)-AMP <-> AMP + Fumarate  (cytoplasm)
   Genes: ERR1022353.contigs.RAST.CDS.1890

2. adenylosuccinate lyase, EC 4.3.2.2
   (S)-2-[5-Amino-1-(5-phospho-D-ribosyl)imidazole-4-carboxamido]succinate <-> 5-Amino-1-(5-Phospho-D-ribosyl)imidazole-4-carboxamide + Fumarate  (cytoplasm)
   Genes: ERR1022353.contigs.RAST.CDS.1890

3. Phosphoribosylaminoimidazolecarboxamide Formyltransferase, EC 2.1.2.3
   10-Formyltetrahydrofolate + 5-Amino-1-(5-Phospho-D-ribosyl)imidazole-4-carboxamide <-> 5-Formamido-1-(5-phospho-D-ribosyl)imidazole-4-carboxamide + 5,6,7,8-Tetrahydrofolate  (cytoplasm)
   Genes: ERR1022353.contigs.RAST.CDS.4164 and ERR1022353.contigs.RAST.CDS.4164

4. IMP Cyclohydrolase, EC 2.1.2.3, 3.5.4.10
   H2O + IMP <-> 5-Formamido-1-(5-phospho-D-ribosyl)imidazole-4-carboxamide  (cytoplasm)
   Genes: ERR1022353.contigs.RAST.CDS.4164 and ERR1022353.contigs.RAST.CDS.4164

5. Glutamine Phosphoribosyldiphosphate Amidotransferase, EC 2.4.2.14
   L-glutamine + H2O + 5-Phospho-alpha-D-ribose 1-diphosphate -> L-glutamate + Diphosphate + 5-Phospho-beta-D-ribosylamine  (cytoplasm)
   Genes: ERR1022353.contigs.RAST.CDS.1948 or ERR1022353.contigs.RAST.CDS.1891

6. phosphoribosylglycinamide synthetase, EC 6.3.4.13
   ATP + Glycine + 5-Phospho-beta-D-ribosylamine -> ADP + N1-(5-Phospho-D-ribosyl)glycinamide + H+ + phosphate  (cytoplasm)
   Genes: ERR1022353.contigs.RAST.CDS.5508

7. phosphoribosylglycinamide formyltransferase, irreversible, EC 2.1.2.2
   10-Formyltetrahydrofolate + N1-(5-Phospho-D-ribosyl)glycinamide -> N2-Formyl-N1-(5-phospho-D-ribosyl)glycinamide + H+ + 5,6,7,8-Tetrahydrofolate  (cytoplasm)
   Genes: ERR1022353.contigs.RAST.CDS.5507

8. Phosphoribosylformylglycinamidine Synthase, EC 6.3.5.3
   ATP + N2-Formyl-N1-(5-phospho-D-ribosyl)glycinamide + L-glutamine + H2O -> ADP + 2-(Formamido)-N1-(5-phospho-D-ribosyl)acetamidine + L-glutamate + H+ + phosphate  (cytoplasm)
   Genes: ERR1022353.contigs.RAST.CDS.1974 and ERR1022353.contigs.RAST.CDS.1974 and unknown gene

9. phosphoribosylaminoimidazole synthase, EC 6.3.3.1
   ATP + 2-(Formamido)-N1-(5-phospho-D-ribosyl)acetamidine -> ADP + 5-amino-1-(5-phospho-D-ribosyl)imidazole + 2 H+ + phosphate  (cytoplasm)
   Genes: ERR1022353.contigs.RAST.CDS.5506

10. Phosphoribosylaminoimidazole carboxylase, EC 4.1.1.21
   5-amino-1-(5-phospho-D-ribosyl)imidazole + ATP + Bicarbonate -> 5-amino-1-(5-phospho-D-ribosyl)imidazole-4-carboxylate + ADP + H+ + phosphate  (cytoplasm)
   Genes: unknown gene and ERR1022353.contigs.RAST.CDS.5505

11. phosphoribosylaminoimidazolesuccinocarboxamide synthase, EC 6.3.2.6
   5-amino-1-(5-phospho-D-ribosyl)imidazole-4-carboxylate + L-aspartate + ATP -> (S)-2-[5-Amino-1-(5-phospho-D-ribosyl)imidazole-4-carboxamido]succinate + ADP + H+ + phosphate  (cytoplasm)
   Genes: ERR1022353.contigs.RAST.CDS.1892

Genes: ERR1022353.contigs.RAST.CDS.1890, ERR1022353.contigs.RAST.CDS.4164, ERR1022353.contigs.RAST.CDS.5505, ERR1022353.contigs.RAST.CDS.5507, ERR1022353.contigs.RAST.CDS.1948, ERR1022353.contigs.RAST.CDS.1891, ERR1022353.contigs.RAST.CDS.5508, ERR1022353.contigs.RAST.CDS.5506, ERR1022353.contigs.RAST.CDS.1892, ERR1022353.contigs.RAST.CDS.1974

Subsystem: Purine synthesis